Organism: Brassica napus
Source: MapMan bin assignment (PLAZA 5.0)

Genes assigned to this bin (5):
A07p13710, A09p40930, C01p36780, C05p23090, C07p20170

MapMan bin: Vesicle trafficking > post-Golgi trafficking > clathrin coated vesicle (CCV) machinery > AP-1 trans-Golgi network cargo adaptor complex > large subunit gamma (AP1G)
Identifier: 22.3.1.2.1
Parent bin: Vesicle trafficking > post-Golgi trafficking > clathrin coated vesicle (CCV) machinery > AP-1 trans-Golgi network cargo adaptor complex
